Peptidoglycan biosynthesis in Trebonia kvetii

Class: Cell wall biogenesis. Proteins placed by automatic annotation (unreviewed entries).

Member: D-alanine--D-alanine ligase (EC 6.3.2.4). Genes: ddl (EAS64_03335, A0A6P2C4W9)
  2 D-alanine + ATP = D-alanyl-D-alanine + ADP + phosphate + H(+) [RHEA:11224]
Member: UDP-N-acetylmuramate dehydrogenase (EC 1.3.1.98). Genes: murB (EAS64_08565, A0A6P2CAD6)
  UDP-N-acetyl-alpha-D-muramate + NADP(+) = UDP-N-acetyl-3-O-(1-carboxyvinyl)-alpha-D-glucosamine + NADPH + H(+) [RHEA:12248]
Member: UDP-N-acetylmuramoyl-L-alanine--D-glutamate ligase (EC 6.3.2.9). Genes: murD (EAS64_00970, A0A6P2C6D0)
  UDP-N-acetyl-alpha-D-muramoyl-L-alanine + D-glutamate + ATP = UDP-N-acetyl-alpha-D-muramoyl-L-alanyl-D-glutamate + ADP + phosphate + H(+) [RHEA:16429]
Member: UDP-N-acetylglucosamine 1-carboxyvinyltransferase (EC 2.5.1.7). Genes: murA (EAS64_29530, A0A6P2BRI4)
  phosphoenolpyruvate + UDP-N-acetyl-alpha-D-glucosamine = UDP-N-acetyl-3-O-(1-carboxyvinyl)-alpha-D-glucosamine + phosphate [RHEA:18681]
Member: UDP-N-acetylmuramate--L-alanine ligase (EC 6.3.2.8). Genes: murC (EAS64_22405, A0A6P2BVV9)
  UDP-N-acetyl-alpha-D-muramate + L-alanine + ATP = UDP-N-acetyl-alpha-D-muramoyl-L-alanine + ADP + phosphate + H(+) [RHEA:23372]
Member: UDP-N-acetylmuramoyl-L-alanyl-D-glutamate--2,6-diaminopimelate ligase (EC 6.3.2.13). Genes: murE (EAS64_22355, A0A6P2BVV0)
  UDP-N-acetyl-alpha-D-muramoyl-L-alanyl-D-glutamate + meso-2,6-diaminopimelate + ATP = UDP-N-acetyl-alpha-D-muramoyl-L-alanyl-gamma-D-glutamyl-meso-2,6-diaminopimelate + ADP + phosphate + H(+) [RHEA:23676]
Member: UDP-N-acetylmuramoyl-tripeptide--D-alanyl-D-alanine ligase (EC 6.3.2.10). Genes: murF (EAS64_22360, A0A6P2BYB9)
  D-alanyl-D-alanine + UDP-N-acetyl-alpha-D-muramoyl-L-alanyl-gamma-D-glutamyl-meso-2,6-diaminopimelate + ATP = UDP-N-acetyl-alpha-D-muramoyl-L-alanyl-gamma-D-glutamyl-meso-2,6-diaminopimeloyl-D-alanyl-D-alanine + ADP + phosphate + H(+) [RHEA:28374]
Member: phospho-N-acetylmuramoyl-pentapeptide-transferase (EC 2.7.8.13). Genes: mraY (EAS64_22365, A0A6P2BY96), mraY (EAS64_07455, A0A6P2C9V1)
  UDP-N-acetyl-alpha-D-muramoyl-L-alanyl-gamma-D-glutamyl-meso-2,6-diaminopimeloyl-D-alanyl-D-alanine + di-trans,octa-cis-undecaprenyl phosphate = di-trans,octa-cis-undecaprenyl diphospho-N-acetyl-alpha-D-muramoyl-L-alanyl-D-glutamyl-meso-2,6-diaminopimeloyl-D-alanyl-D-alanine + UMP [RHEA:28386]
Member: undecaprenyldiphospho-muramoylpentapeptide beta-N-acetylglucosaminyltransferase (EC 2.4.1.227). Genes: murG (EAS64_22400, A0A6P2C158)
  di-trans,octa-cis-undecaprenyl diphospho-N-acetyl-alpha-D-muramoyl-L-alanyl-D-glutamyl-meso-2,6-diaminopimeloyl-D-alanyl-D-alanine + UDP-N-acetyl-alpha-D-glucosamine = di-trans,octa-cis-undecaprenyl diphospho-[N-acetyl-alpha-D-glucosaminyl-(1->4)]-N-acetyl-alpha-D-muramoyl-L-alanyl-D-glutamyl-meso-2,6-diaminopimeloyl-D-alanyl-D-alanine + UDP + H(+) [RHEA:31227]
Member: lipid II isoglutaminyl synthase (glutamine-hydrolyzing) (EC 6.3.5.13); glutaminase (EC 3.5.1.2). Genes: gatD (EAS64_28780, A0A6P2BTT1)
  beta-D-GlcNAc-(1->4)-Mur2Ac(oyl-L-Ala-gamma-D-Glu-L-Lys-D-Ala-D-Ala)-di-trans,octa-cis-undecaprenyl diphosphate + L-glutamine + ATP + H2O = beta-D-GlcNAc-(1->4)-Mur2Ac(oyl-L-Ala-D-isoglutaminyl-L-Lys-D-Ala-D-Ala)-di-trans,octa-cis-undecaprenyl diphosphate + L-glutamate + ADP + phosphate + H(+) [RHEA:57928]
  L-glutamine + H2O = L-glutamate + NH4(+) [RHEA:15889]
Member: lipid II isoglutaminyl synthase (glutamine-hydrolyzing) (EC 6.3.5.13). Genes: murT (EAS64_28785, A0A6P2BUW9)
  beta-D-GlcNAc-(1->4)-Mur2Ac(oyl-L-Ala-gamma-D-Glu-L-Lys-D-Ala-D-Ala)-di-trans,octa-cis-undecaprenyl diphosphate + L-glutamine + ATP + H2O = beta-D-GlcNAc-(1->4)-Mur2Ac(oyl-L-Ala-D-isoglutaminyl-L-Lys-D-Ala-D-Ala)-di-trans,octa-cis-undecaprenyl diphosphate + L-glutamate + ADP + phosphate + H(+) [RHEA:57928]
  beta-D-GlcNAc-(1->4)-Mur2Ac(oyl-L-Ala-gamma-D-O-P-Glu-L-Lys-D-Ala-D-Ala)-di-trans,octa-cis-undecaprenyl diphosphate + NH4(+) = beta-D-GlcNAc-(1->4)-Mur2Ac(oyl-L-Ala-D-isoglutaminyl-L-Lys-D-Ala-D-Ala)-di-trans,octa-cis-undecaprenyl diphosphate + phosphate + H(+) [RHEA:57932]
  beta-D-GlcNAc-(1->4)-Mur2Ac(oyl-L-Ala-gamma-D-Glu-L-Lys-D-Ala-D-Ala)-di-trans,octa-cis-undecaprenyl diphosphate + ATP = beta-D-GlcNAc-(1->4)-Mur2Ac(oyl-L-Ala-gamma-D-O-P-Glu-L-Lys-D-Ala-D-Ala)-di-trans,octa-cis-undecaprenyl diphosphate + ADP [RHEA:59488]
Member: UDP-N-acetyl-alpha-D-muramoyl-L-alanyl-L-glutamate epimerase (EC 5.1.1.23). Genes: murL (EAS64_00975, A0A6P2C6S2)
  UDP-N-acetyl-alpha-D-muramoyl-L-alanyl-L-glutamate + ATP + H2O = UDP-N-acetyl-alpha-D-muramoyl-L-alanyl-D-glutamate + AMP + diphosphate + H(+) [RHEA:58812]
Other members. Genes: EAS64_40940 (A0A6P2BL70), EAS64_40065 (A0A6P2BNV6), EAS64_36200 (A0A6P2BQ57), EAS64_16305 (A0A6P2BY40), EAS64_16290 (A0A6P2C0V9), EAS64_18800 (A0A6P2C1Q1), EAS64_03765 (A0A6P2C579), EAS64_06095 (A0A6P2C825)
